Glycine, serine and threonine metabolism - Sulfuracidifex tepidarius
KEGG pathway step00260
Organism: Sulfuracidifex tepidarius (Prokaryotes > Archaea > Thermoproteota > Sulfuracidifex)
The steps and any description are KEGG's general ones. This genome's genes are matched to them by orthology.
Class: Metabolism > Amino acid metabolism

[Threonine biosynthesis, aspartate => homoserine => threonine (module M00018, complete in this genome)]
1) L-Aspartate => 4-Phospho-L-aspartate. ATP + L-Aspartate <=> ADP + 4-Phospho-L-aspartate (R00480, EC 2.7.2.4). Catalysed by aspartate kinase: IC006_1123.
2) 4-Phospho-L-aspartate => L-Aspartate 4-semialdehyde. L-Aspartate 4-semialdehyde + Orthophosphate + NADP+ <=> 4-Phospho-L-aspartate + NADPH + H+ (R02291, EC 1.2.1.11). Catalysed by aspartate-semialdehyde dehydrogenase: IC006_1124.
3) L-Aspartate 4-semialdehyde <=> L-Homoserine. L-Homoserine + NAD+ <=> L-Aspartate 4-semialdehyde + NADH + H+ (R01773, EC 1.1.1.3). Catalysed by homoserine dehydrogenase: IC006_1375. Alternatively: L-Homoserine + NADP+ <=> L-Aspartate 4-semialdehyde + NADPH + H+ (R01775, EC 1.1.1.3). Catalysed by homoserine dehydrogenase: IC006_1375.
4) L-Homoserine => O-Phospho-L-homoserine. ATP + L-Homoserine <=> ADP + O-Phospho-L-homoserine (R01771, EC 2.7.1.39). Catalysed by homoserine kinase: IC006_2750.
5) O-Phospho-L-homoserine => L-Threonine. O-Phospho-L-homoserine + H2O <=> L-Threonine + Orthophosphate (R01466, EC 4.2.3.1). Catalysed by threonine synthase: IC006_0929, IC006_1122.

[Glycine cleavage system (module M00621, complete in this genome)]
1) Glycine + Lipoylprotein <=> [Protein]-S8-aminomethyldihydrolipoyllysine + CO2 (R03425, EC 1.4.4.2). Catalysed by glycine cleavage system P protein (glycine dehydrogenase) subunit 1: IC006_1086; glycine cleavage system P protein (glycine dehydrogenase) subunit 2: IC006_1087.
2) [Protein]-S8-aminomethyldihydrolipoyllysine + Tetrahydrofolate <=> Dihydrolipoylprotein + 5,10-Methylenetetrahydrofolate + Ammonia (R04125, EC 2.1.2.10). Catalysed by glycine cleavage system T protein (aminomethyltransferase): IC006_1085.
3) Dihydrolipoylprotein => Lipoylprotein. Dihydrolipoylprotein + NAD+ <=> Lipoylprotein + NADH + H+ (R03815, EC 1.8.1.4). Catalysed by dihydrolipoyl dehydrogenase: IC006_0783, IC006_1342, IC006_2104, IC006_2814.
4) From the substrate of step 2: Glycine + Tetrahydrofolate => Ammonia + 5,10-Methylenetetrahydrofolate. Glycine + Tetrahydrofolate + NAD+ <=> 5,10-Methylenetetrahydrofolate + Ammonia + CO2 + NADH + H+ (R01221, EC 1.4.1.27). Catalysed by glycine cleavage system P protein (glycine dehydrogenase) subunit 1: IC006_1086; glycine cleavage system P protein (glycine dehydrogenase) subunit 2: IC006_1087; dihydrolipoyl dehydrogenase: IC006_0783, IC006_1342, IC006_2104, IC006_2814; glycine cleavage system T protein (aminomethyltransferase): IC006_1085; glycine cleavage system H protein: IC006_0260, IC006_0802, IC006_1084.

[Further reactions]
  Glycine <=> L-Serine. 5,10-Methylenetetrahydrofolate + Glycine + H2O <=> Tetrahydrofolate + L-Serine (R00945, EC 2.1.2.1). Catalysed by glycine hydroxymethyltransferase: IC006_1048.
  L-Serine => Pyruvate. L-Serine <=> Pyruvate + Ammonia (R00220, EC 4.3.1.19). Catalysed by threonine dehydratase: IC006_1806.
  3-Phospho-D-glycerate <=> 3-Phosphonooxypyruvate. 3-Phospho-D-glycerate + NAD+ <=> 3-Phosphonooxypyruvate + NADH + H+ (R01513, EC 1.1.1.95). Catalysed by D-3-phosphoglycerate dehydrogenase / 2-oxoglutarate reductase: IC006_1098.
  L-Threonine => 2-Oxobutanoate. L-Threonine <=> 2-Oxobutanoate + Ammonia (R00996, EC 4.3.1.19). Catalysed by threonine dehydratase: IC006_1806.
  L-Serine => L-Tryptophan. L-Serine + Indoleglycerol phosphate <=> L-Tryptophan + D-Glyceraldehyde 3-phosphate + H2O (R02722, EC 4.2.1.20). Catalysed by tryptophan synthase alpha chain: IC006_1113; tryptophan synthase beta chain: IC006_1114.
  D-Glycerate => 2-Phospho-D-glycerate. D-Glycerate + ATP <=> 2-Phospho-D-glycerate + ADP (R08572, EC 2.7.1.165). Catalysed by glycerate 2-kinase: IC006_1384.
  2-Phospho-D-glycerate <=> 3-Phospho-D-glycerate (R01518, EC 5.4.2.11, 5.4.2.12). Catalysed by 2,3-bisphosphoglycerate-dependent phosphoglycerate mutase: IC006_2669; 2,3-bisphosphoglycerate-independent phosphoglycerate mutase: IC006_1512.

[Modules complete in this genome]
  Threonine biosynthesis, aspartate => homoserine => threonine (M00018)
  Glycine cleavage system (M00621)
